Organism: Salix purpurea
Source: PlantRegMap
Method: promoter motif matches that lie in conserved elements or pass the FunTFBS conservation filter

Targets with a functional binding site (FunTFBS) (12):
SapurV1A.1471s0010, SapurV1A.0568s0060, SapurV1A.0909s0100, SapurV1A.0298s0130, SapurV1A.0332s0130, SapurV1A.0056s0580, SapurV1A.1545s0070, SapurV1A.0864s0080, SapurV1A.0258s0240, SapurV1A.1006s0050, SapurV1A.0150s0330, SapurV1A.0384s0100

Targets with a motif in a conserved element (62):
SapurV1A.0319s0120, SapurV1A.0012s0940, SapurV1A.0711s0110, SapurV1A.0052s0080, SapurV1A.0012s0190, SapurV1A.2374s0030, SapurV1A.0650s0030, SapurV1A.0580s0200, SapurV1A.0226s0070, SapurV1A.0163s0370, SapurV1A.0570s0150, SapurV1A.0189s0330, SapurV1A.0536s0120, SapurV1A.0007s0620, SapurV1A.0074s0380, SapurV1A.0051s0490, SapurV1A.0003s0590, SapurV1A.0130s0180, SapurV1A.0061s0440, SapurV1A.0215s0280, SapurV1A.0003s0870, SapurV1A.1128s0090, SapurV1A.0035s0860, SapurV1A.0236s0230, SapurV1A.0107s0050,
SapurV1A.0140s0150, SapurV1A.0005s1150, SapurV1A.0423s0120, SapurV1A.1209s0110, SapurV1A.0635s0100, SapurV1A.1182s0060, SapurV1A.1459s0060, SapurV1A.0001s1810, SapurV1A.0178s0150, SapurV1A.0077s0130, SapurV1A.0270s0190, SapurV1A.0088s0040, SapurV1A.1159s0060, SapurV1A.1747s0050, SapurV1A.0161s0040, SapurV1A.0106s0150, SapurV1A.0065s0690, SapurV1A.0110s0300, SapurV1A.0013s0450, SapurV1A.0798s0040, SapurV1A.0078s0060, SapurV1A.1271s0090, SapurV1A.0122s0400, SapurV1A.0720s0110, SapurV1A.0023s0240,
SapurV1A.1508s0020, SapurV1A.1529s0070, SapurV1A.0060s0740, SapurV1A.0884s0020, SapurV1A.1538s0020, SapurV1A.0429s0180, SapurV1A.0098s0420, SapurV1A.0474s0260, SapurV1A.0289s0290, SapurV1A.0051s0270, SapurV1A.0018s0320, SapurV1A.0712s0100

Regulon: SapurV1A.0226s0070 targets
